Organism: Secale cereale
Source: MapMan bin assignment (PLAZA 5.0)

FLS2-BAK1 flagellin receptor complex (14):
GWHGASIY038551, GWHGASIY035472, GWHGASIY039369, GWHGASIY008161, GWHGASIY041194, GWHGASIY001294, GWHGASIY010257, GWHGASIY000265, GWHGASIY005696, GWHGASIY009140, GWHGASIY039233, GWHGASIY032007, GWHGASIY029545, GWHGASIY035475

Protein kinase (3):
GWHGASIY042953, GWHGASIY029433, GWHGASIY002509

Protein kinase (4):
GWHGASIY011679, GWHGASIY034281, GWHGASIY001796, GWHGASIY034278

MapMan bin: External stimuli response > pathogen > pattern-triggered immunity (PTI) network > bacterial elicitor response
Identifier: 26.9.1.1
Parent bin: External stimuli response > pathogen > pattern-triggered immunity (PTI) network
Child terms with annotated genes: External stimuli response > pathogen > pattern-triggered immunity (PTI) network > bacterial elicitor response > FLS2-BAK1 flagellin receptor complex (14); External stimuli response > pathogen > pattern-triggered immunity (PTI) network > bacterial elicitor response > protein kinase (BSK1) (3); External stimuli response > pathogen > pattern-triggered immunity (PTI) network > bacterial elicitor response > protein kinase (PCRK) (4)
